A KEGG organism pathway
Organism: Psychrobacter cryohalolentis (Prokaryotes > Bacteria > other Gammaproteobacteria > Psychrobacter)
Projected from a reference pathway through KEGG orthologs, so not all of it need apply to this organism.

Reaction sequence 1
1. Phosphatidate => CDP-diacylglycerol. CTP + Phosphatidate <=> Diphosphate + CDP-diacylglycerol (R01799, EC 2.7.7.41). Catalysed by phosphatidate cytidylyltransferase: Pcryo_1711.
2. CDP-diacylglycerol => Phosphatidylserine. CDP-diacylglycerol + L-Serine <=> CMP + Phosphatidylserine (R01800, EC 2.7.8.8). Catalysed by CDP-diacylglycerol---serine O-phosphatidyltransferase: Pcryo_0552.
3. Phosphatidylserine => Phosphatidylethanolamine. Phosphatidylserine <=> Phosphatidylethanolamine + CO2 (R02055, EC 4.1.1.65). Catalysed by phosphatidylserine decarboxylase: Pcryo_2218.

Further reactions
- 1,2-Diacyl-sn-glycerol => Phosphatidate. ATP + 1,2-Diacyl-sn-glycerol <=> ADP + Phosphatidate (R02240, EC 2.7.1.107). Catalysed by diacylglycerol kinase (ATP): Pcryo_1242.
- Phosphatidylcholine => 1-Acyl-sn-glycero-3-phosphocholine. Phosphatidylcholine + H2O <=> 1-Acyl-sn-glycero-3-phosphocholine + Fatty acid (R01315, EC 3.1.1.4). Catalysed by phospholipase A1/A2: Pcryo_0260.
- Phosphatidylcholine => 2-Acyl-sn-glycero-3-phosphocholine. Phosphatidylcholine + H2O <=> 2-Acyl-sn-glycero-3-phosphocholine + Fatty acid (R01316, EC 3.1.1.32). Catalysed by phospholipase A1/A2: Pcryo_0260.
- sn-Glycero-3-phosphocholine => sn-Glycerol 3-phosphate + Choline. sn-Glycero-3-phosphocholine + H2O <=> Choline + sn-Glycerol 3-phosphate (R01030, EC 3.1.4.46). Catalysed by glycerophosphoryl diester phosphodiesterase: Pcryo_1000, Pcryo_1634.
- sn-Glycerol 3-phosphate <=> Glycerone phosphate. sn-Glycerol 3-phosphate + NAD+ <=> Glycerone phosphate + NADH + H+ (R00842, EC 1.1.1.94). Catalysed by glycerol-3-phosphate dehydrogenase (NAD(P)+): Pcryo_1096.
- sn-Glycerol 3-phosphate <=> Glycerone phosphate. sn-Glycerol 3-phosphate + NADP+ <=> Glycerone phosphate + NADPH + H+ (R00844, EC 1.1.1.94). Catalysed by glycerol-3-phosphate dehydrogenase (NAD(P)+): Pcryo_1096.
- sn-Glycerol 3-phosphate <=> Glycerone phosphate. sn-Glycerol 3-phosphate + FAD <=> Glycerone phosphate + FADH2 (R00848, EC 1.1.5.3). Catalysed by glycerol-3-phosphate dehydrogenase: Pcryo_0014.
- sn-Glycerol 3-phosphate => 1-Acyl-sn-glycerol 3-phosphate. sn-Glycerol 3-phosphate + Acyl-CoA <=> 1-Acyl-sn-glycerol 3-phosphate + CoA (R00851, EC 2.3.1.15). Catalysed by glycerol-3-phosphate O-acyltransferase: Pcryo_0145.
- Phosphatidylserine => 2-Acyl-sn-glycero-3-phosphoserine. Phosphatidylserine + H2O <=> 2-Acyl-sn-glycero-3-phosphoserine + Fatty acid (R04034, EC 3.1.1.32). Catalysed by phospholipase A1/A2: Pcryo_0260.
- Phosphatidylethanolamine => 1-Acyl-sn-glycero-3-phosphoethanolamine. Phosphatidylethanolamine + H2O <=> 1-Acyl-sn-glycero-3-phosphoethanolamine + Fatty acid (R02053, EC 3.1.1.4). Catalysed by phospholipase A1/A2: Pcryo_0260.
- sn-Glycero-3-phosphoethanolamine => Ethanolamine + sn-Glycerol 3-phosphate. sn-Glycero-3-phosphoethanolamine + H2O <=> Ethanolamine + sn-Glycerol 3-phosphate (R01470, EC 3.1.4.46). Catalysed by glycerophosphoryl diester phosphodiesterase: Pcryo_1000, Pcryo_1634.
- Phosphatidylethanolamine => 2-Acyl-sn-glycero-3-phosphoethanolamine. Phosphatidylethanolamine + H2O <=> 2-Acyl-sn-glycero-3-phosphoethanolamine + Fatty acid (R02054, EC 3.1.1.32). Catalysed by phospholipase A1/A2: Pcryo_0260.
- CDP-diacylglycerol => Phosphatidylglycerophosphate. CDP-diacylglycerol + sn-Glycerol 3-phosphate <=> CMP + Phosphatidylglycerophosphate (R01801, EC 2.7.8.5). Catalysed by CDP-diacylglycerol---glycerol-3-phosphate 3-phosphatidyltransferase: Pcryo_0206.
- Phosphatidylglycerophosphate => Phosphatidylglycerol. Phosphatidylglycerophosphate + H2O <=> Phosphatidylglycerol + Orthophosphate (R02029, EC 3.1.3.27). Catalysed by phosphatidylglycerophosphatase A: Pcryo_2395.
- Phosphatidylglycerol => Cardiolipin. 2 Phosphatidylglycerol <=> Cardiolipin + Glycerol (R07390, EC 2.7.8.-). Catalysed by cardiolipin synthase A/B: Pcryo_1732, Pcryo_2373.
- Phosphatidylglycerol => Cardiolipin. Phosphatidylglycerol + Phosphatidylethanolamine <=> Cardiolipin + Ethanolamine (R11062, EC 2.7.8.-). Catalysed by cardiolipin synthase C: Pcryo_0797.

Name of this pathway: Glycerophospholipid metabolism - Psychrobacter cryohalolentis
KEGG pathway pcr00564
Class: Metabolism > Lipid metabolism

Modules complete in this genome
- Phosphatidylethanolamine (PE) biosynthesis, PA => PS => PE (M00093)
